A KEGG organism pathway
Organism: Actinia tenebrosa (Australian red waratah sea anemone) (Eukaryotes > Animals > other Eumetazoa > Cnidarians)
The steps and any description are KEGG's general ones. This genome's genes are matched to them by orthology.

## Reaction sequence 1 (genes listed for only part of it)
1. 4-Hydroxybenzoate + all-trans-Polyprenyl diphosphate => 4-Hydroxy-3-polyprenylbenzoate. all-trans-Polyprenyl diphosphate + 4-Hydroxybenzoate <=> 4-Hydroxy-3-polyprenylbenzoate + Diphosphate (R05000, EC 2.5.1.39). Catalysed by 4-hydroxybenzoate polyprenyltransferase: 116287334.
2. 4-Hydroxy-3-polyprenylbenzoate => 3,4-Dihydroxy-5-polyprenylbenzoate. 4-Hydroxy-3-polyprenylbenzoate + 2 Reduced [2Fe-2S] ferredoxin + Oxygen + 2 H+ <=> 3,4-Dihydroxy-5-polyprenylbenzoate + 2 Oxidized [2Fe-2S] ferredoxin + H2O (R08770, EC 1.14.15.45). Catalysed by 4-hydroxy-3-polyprenylbenzoate 5-hydroxylase / 2-methoxy-6-polyprenylphenol 4-hydroxylase: 116287572.
3. 3,4-Dihydroxy-5-polyprenylbenzoate => 3-Methoxy-4-hydroxy-5-polyprenylbenzoate. 3,4-Dihydroxy-5-polyprenylbenzoate + S-Adenosyl-L-methionine <=> 3-Methoxy-4-hydroxy-5-polyprenylbenzoate + S-Adenosyl-L-homocysteine (R08771, EC 2.1.1.114). Catalysed by polyprenyldihydroxybenzoate methyltransferase / 3-demethylubiquinol 3-O-methyltransferase: 116302338.
4. 3-Methoxy-4-hydroxy-5-polyprenylbenzoate => 2-Polyprenyl-6-methoxyphenol. 3-Methoxy-4-hydroxy-5-polyprenylbenzoate <=> 2-Polyprenyl-6-methoxyphenol + CO2 (R08772, EC 4.1.1.130). Catalysed by 4-hydroxy-3-methoxy-5-polyprenylbenzoate decarboxylase: 116289216.
5. 2-Polyprenyl-6-methoxyphenol => 2-Methoxy-6-all-trans-polyprenyl-1,4-benzoquinol. 2-Polyprenyl-6-methoxyphenol + 2 Reduced [2Fe-2S] ferredoxin + Oxygen + 2 H+ <=> 2-Methoxy-6-all-trans-polyprenyl-1,4-benzoquinol + 2 Oxidized [2Fe-2S] ferredoxin + H2O (R13426, EC 1.14.15.46). Catalysed by 4-hydroxy-3-polyprenylbenzoate 5-hydroxylase / 2-methoxy-6-polyprenylphenol 4-hydroxylase: 116287572.
6. 2-Methoxy-6-all-trans-polyprenyl-1,4-benzoquinol => 5-Methoxy-2-methyl-3-(all-trans-polyprenyl)benzene-1,4-diol. S-Adenosyl-L-methionine + 2-Methoxy-6-all-trans-polyprenyl-1,4-benzoquinol <=> S-Adenosyl-L-homocysteine + 5-Methoxy-2-methyl-3-(all-trans-polyprenyl)benzene-1,4-diol (R09737, EC 2.1.1.201). Catalysed by 2-methoxy-6-polyprenyl-1,4-benzoquinol methylase: 116287879.
7. 5-Methoxy-2-methyl-3-(all-trans-polyprenyl)benzene-1,4-diol <=> 2-Polyprenyl-3-methyl-6-methoxy-1,4-benzoquinone. Reaction R13456. No gene is listed for this step.
8. 2-Polyprenyl-3-methyl-6-methoxy-1,4-benzoquinone => 2-Polyprenyl-3-methyl-5-hydroxy-6-methoxy-1,4-benzoquinone. 2-Polyprenyl-3-methyl-6-methoxy-1,4-benzoquinone + NADH + Oxygen <=> 2-Polyprenyl-3-methyl-5-hydroxy-6-methoxy-1,4-benzoquinone + NAD+ + H2O (R13408, EC 1.14.13.253). Catalysed by 3-demethoxyubiquinone 3-hydroxylase (NADH): 116302180.
9. 2-Polyprenyl-3-methyl-5-hydroxy-6-methoxy-1,4-benzoquinone <=> Ubiquinone. 2-Polyprenyl-3-methyl-5-hydroxy-6-methoxy-1,4-benzoquinone + S-Adenosyl-L-methionine <=> Ubiquinone + S-Adenosyl-L-homocysteine (R08781, EC 2.1.1.64). Catalysed by polyprenyldihydroxybenzoate methyltransferase / 3-demethylubiquinol 3-O-methyltransferase: 116302338.

## Further reactions
* 5-Methoxy-2-methyl-3-(all-trans-polyprenyl)benzene-1,4-diol => 3-Demethylubiquinol. 5-Methoxy-2-methyl-3-(all-trans-polyprenyl)benzene-1,4-diol + Reduced acceptor + Oxygen <=> 3-Demethylubiquinol + Acceptor + H2O (R12067, EC 1.14.99.60). Catalysed by 3-demethoxyubiquinol 3-hydroxylase: 116302180.
* Phylloquinol => Vitamin K1 epoxide. Gla protein + Vitamin K1 epoxide + H2O <=> Gla protein precursor + Phylloquinol + CO2 + Oxygen (R05144, EC 4.1.1.90). Catalysed by vitamin K-dependent gamma-carboxylase: 116302643, 116307421.
* Vitamin K1 epoxide => Phylloquinone. Phylloquinone + Oxidized dithiothreitol + H2O <=> Vitamin K1 epoxide + Dithiothreitol (R03511, EC 1.17.4.4). Catalysed by vitamin-K-epoxide reductase (warfarin-sensitive): 116293954, 116292045.
* Links 2-Polyprenyl-3-methyl-6-methoxy-1,4-benzoquinone and 2-Polyprenyl-3-methyl-5-hydroxy-6-methoxy-1,4-benzoquinone. 2-Polyprenyl-3-methyl-6-methoxy-1,4-benzoquinone + Reduced acceptor + Oxygen <=> 2-Polyprenyl-3-methyl-5-hydroxy-6-methoxy-1,4-benzoquinone + Acceptor + H2O (R08775, EC 1.14.13.-). Catalysed by 3-demethoxyubiquinol 3-hydroxylase: 116302180.
* Menaquinol => 2,3-Epoxymenaquinone. 2,3-Epoxymenaquinone + Gla protein + H2O <=> Menaquinol + Gla protein precursor + CO2 + Oxygen (R09991, EC 4.1.1.90). Catalysed by vitamin K-dependent gamma-carboxylase: 116302643, 116307421.
* 2,3-Epoxymenaquinone => Menaquinone. 2,3-Epoxymenaquinone + Dithiothreitol <=> Menaquinone + Oxidized dithiothreitol + H2O (R09992, EC 1.17.4.4). Catalysed by vitamin-K-epoxide reductase (warfarin-sensitive): 116293954, 116292045.
* L-Tyrosine => 3-(4-Hydroxyphenyl)pyruvate. L-Tyrosine + 2-Oxoglutarate <=> 3-(4-Hydroxyphenyl)pyruvate + L-Glutamate (R00734, EC 2.6.1.5). Catalysed by tyrosine aminotransferase: 116288334.
* 4-Coumarate => p-Coumaroyl-CoA. ATP + 4-Coumarate + CoA <=> AMP + Diphosphate + p-Coumaroyl-CoA (R01616, EC 6.2.1.12). Catalysed by 4-coumarate--CoA ligase: 116305586, 116301269.
* 2-Hexaprenyl-3-methyl-5-hydroxy-6-methoxy-1,4-benzoquinone => Ubiquinone. 2-Hexaprenyl-3-methyl-5-hydroxy-6-methoxy-1,4-benzoquinone + S-Adenosyl-L-methionine <=> Ubiquinone-6 + S-Adenosyl-L-homocysteine (R02175, EC 2.1.1.64). Catalysed by polyprenyldihydroxybenzoate methyltransferase / 3-demethylubiquinol 3-O-methyltransferase: 116302338.
* S-Adenosyl-L-methionine + 3-Demethylubiquinone-9 <=> S-Adenosyl-L-homocysteine + Ubiquinone-9 (R07235, EC 2.1.1.64). Catalysed by polyprenyldihydroxybenzoate methyltransferase / 3-demethylubiquinol 3-O-methyltransferase: 116302338.
* 2-Polyprenyl-6-methoxyphenol + Oxygen <=> 2-Polyprenyl-6-methoxy-1,4-benzoquinone + H2O (R08773, EC 1.14.13.-). Catalysed by 4-hydroxy-3-polyprenylbenzoate 5-hydroxylase / 2-methoxy-6-polyprenylphenol 4-hydroxylase: 116287572.
* 2-Polyprenyl-6-methoxy-1,4-benzoquinone + S-Adenosyl-L-methionine <=> 2-Polyprenyl-3-methyl-6-methoxy-1,4-benzoquinone + S-Adenosyl-L-homocysteine (R08774). Catalysed by 2-methoxy-6-polyprenyl-1,4-benzoquinol methylase: 116287879.

The pathway described above: Ubiquinone and other terpenoid-quinone biosynthesis - Actinia tenebrosa (Australian red waratah sea anemone)
KEGG pathway aten00130
Class: Metabolism > Metabolism of cofactors and vitamins

Ubiquinone (UQ), also called coenzyme Q, and plastoquinone (PQ) are electron carriers in oxidative phosphorylation and photosynthesis, respectively. The quinoid nucleus of ubiquinone is derived from the shikimate pathway; 4-hydroxybenzoate is directly formed from chorismate in bacteria, while it can be formed from either chorismate or tyrosine in yeast. The following biosynthesis of terpenoid moiety involves reactions of prenylation, decarboxylation, and three hydroxylations alternating with three methylations. The order of these reactions are somewhat different between bacteria and yeast. Phylloquinone (vitamin K1), menaquinone (vitamin K2), and tocopherol (vitamin E) are fat-soluble vitamins. Phylloquinone is a compound present in all photosynthetic plants serving as a cofactor for photosystem I-mediated electron transport. Menaquinone is an obligatory component of the electron-transfer pathway in bacteria.

## Modules complete in this genome
* Ubiquinone biosynthesis, eukaryotes, 4-hydroxybenzoate + polyprenyl-PP => ubiquinone (M00128)
